Organism: Vreelandella nigrificans. Proteins placed by automatic annotation (unreviewed entries).

Sub-pathway: GMP from guanine
Step 1 of 1: hypoxanthine phosphoribosyltransferase (EC 2.4.2.8); xanthine phosphoribosyltransferase (EC 2.4.2.22). Genes: gpt (CPA45_14760, A0A2A4HKA5)
  IMP + diphosphate = hypoxanthine + 5-phospho-alpha-D-ribose 1-diphosphate [RHEA:17973]
  GMP + diphosphate = guanine + 5-phospho-alpha-D-ribose 1-diphosphate [RHEA:25424]
  XMP + diphosphate = xanthine + 5-phospho-alpha-D-ribose 1-diphosphate [RHEA:10800]

Pathway: GMP biosynthesis via salvage pathway (purine metabolism) in Vreelandella nigrificans.
